A KEGG organism pathway
Organism: Methanococcoides orientis (Prokaryotes > Archaea > Methanobacteriota > Methanococcoides)
The steps and any description are KEGG's general ones. This genome's genes are matched to them by orthology.

Reactions
- Acetyl-CoA <=> Acetoacetyl-CoA. 2 Acetyl-CoA <=> CoA + Acetoacetyl-CoA (R00238, EC 2.3.1.9). Catalysed by acetyl-CoA C-acetyltransferase: J7W08_10850.
- Acetoacetyl-CoA + Acetyl-CoA => (S)-3-Hydroxy-3-methylglutaryl-CoA. (S)-3-Hydroxy-3-methylglutaryl-CoA + CoA <=> Acetyl-CoA + H2O + Acetoacetyl-CoA (R01978, EC 2.3.3.10). Catalysed by hydroxymethylglutaryl-CoA synthase: J7W08_10845.
- Succinate semialdehyde => Succinate. Succinate semialdehyde + NAD+ + H2O <=> Succinate + NADH + H+ (R00713, EC 1.2.1.16). Catalysed by succinate-semialdehyde dehydrogenase / glutarate-semialdehyde dehydrogenase: J7W08_10880.
- Succinate semialdehyde => Succinate. Succinate semialdehyde + NADP+ + H2O <=> Succinate + NADPH + H+ (R00714, EC 1.2.1.16, 1.2.1.79). Catalysed by succinate-semialdehyde dehydrogenase / glutarate-semialdehyde dehydrogenase: J7W08_10880.
- Succinate <=> Fumarate. Quinone + Succinate <=> Hydroquinone + Fumarate (R02164, EC 1.3.5.1). Catalysed by succinate dehydrogenase flavoprotein subunit: J7W08_01755; succinate dehydrogenase iron-sulfur subunit: J7W08_01750.
- (R)-Malate <=> Pyruvate. (R)-Malate + NAD+ <=> Pyruvate + CO2 + NADH + H+ (R00215, EC 1.1.1.83). Catalysed by tartrate dehydrogenase/decarboxylase / D-malate dehydrogenase: J7W08_09615.
- Pyruvate => (S)-2-Acetolactate. (S)-2-Acetolactate + CO2 <=> 2 Pyruvate (R00226, EC 2.2.1.6). Catalysed by acetolactate synthase I/II/III large subunit: J7W08_05625; acetolactate synthase I/III small subunit: ilvN (J7W08_05630).
- (S)-2-Acetolactate => (R)-Acetoin. (S)-2-Acetolactate <=> (R)-Acetoin + CO2 (R02948, EC 4.1.1.5). Catalysed by acetolactate decarboxylase: budA (J7W08_06310).
- Pyruvate => Acetyl-CoA. 2 Reduced ferredoxin + Acetyl-CoA + CO2 + 2 H+ <=> 2 Oxidized ferredoxin + Pyruvate + CoA (R01196, EC 1.2.7.1, 1.2.7.11). Catalysed by pyruvate ferredoxin oxidoreductase alpha subunit: J7W08_04740, porA (J7W08_11860); pyruvate ferredoxin oxidoreductase beta subunit: J7W08_04735, J7W08_11865; pyruvate ferredoxin oxidoreductase delta subunit: J7W08_11855; pyruvate ferredoxin oxidoreductase gamma subunit: J7W08_04745, J7W08_11850; 2-oxoglutarate/2-oxoacid ferredoxin oxidoreductase subunit alpha: J7W08_05050; 2-oxoglutarate/2-oxoacid ferredoxin oxidoreductase subunit beta: J7W08_05045.

Compounds on the reference map, across all species
Pyruvate; Acetyl-CoA; L-Glutamate; 2-Oxoglutarate; Succinate; Succinyl-CoA; Fumarate; Methanol; Butanoyl-CoA; Acetoacetate; Acetone; Succinate semialdehyde; Butanoic acid; Acetoacetyl-CoA; 4-Aminobutanoate; (S)-3-Hydroxy-3-methylglutaryl-CoA; (R)-Malate; Diacetyl; (R)-Acetoin; Crotonoyl-CoA; 4-Hydroxybutanoic acid; (R)-3-Hydroxybutanoate; (S)-3-Hydroxybutanoyl-CoA; Maleic acid; Butanal; (S)-Acetoin; Propan-2-ol; Vinylacetyl-CoA; Glutaconyl-1-CoA; Butanoylphosphate; 2-Hydroxyglutarate; (R,R)-Butane-2,3-diol; (S,S)-Butane-2,3-diol; 2-Hydroxyglutaryl-CoA; (R)-3-Hydroxybutanoyl-CoA; (R)-3-((R)-3-Hydroxybutanoyloxy)butanoate; (S)-2-Acetolactate; 1-Butanol; Poly-beta-hydroxybutyrate; 3-Butynoate; 3-Butyn-1-al; 3-Butyn-1-ol; 4-Hydroxybutyryl-CoA; Methyl acetate; meso-2,3-Butanediol; Propane; Butane

The pathway described above: Butanoate metabolism - Methanococcoides orientis
KEGG pathway melo00650
Class: Metabolism > Carbohydrate metabolism

Related pathways
- Glycolysis / Gluconeogenesis; Citrate cycle (TCA cycle); Alanine, aspartate and glutamate metabolism; Arginine and proline metabolism; Pyruvate metabolism; Vitamin B6 metabolism
